One subsystem of Aeromonas_bestiarum_S23_bc23_testmultiplegenomes (TheMEMOLab/SalmonMicrobialGenomeAtlas_SMGA), a genome-scale metabolic model of Aeromonas bestiarum: 3 reactions and 7 genes.
The model file names no subsystems; reactions are grouped by the subsystem or pathway that their identifiers have in BiGG, VMH, KEGG or MetaCyc, so a group may be only a fragment of its pathway.

- Thiosulfate + Hydrogen cyanide ⇌ H+ + Sulfite + Thiocyanate in the cytosol. thiosulfate cyanide sulfurtranserase (EC 2.8.1.1), encoded by Aeromonas_bestiarum_S23_bc23__testmultiplegenomes.RAST.CDS.60 or Aeromonas_bestiarum_S23_bc23__testmultiplegenomes.RAST.CDS.3749.
- 3 H+ + 3 Nicotinamide adenine dinucleotide phosphate - reduced + Sulfite → 3 H2O + 3 Nicotinamide adenine dinucleotide phosphate + Hydrogen sulfide in the cytosol. hydrogen sulfide NADP plus oxidoreductase (EC 1.8.1.2, 1.8.2.2), encoded by Aeromonas_bestiarum_S23_bc23__testmultiplegenomes.RAST.CDS.160 and Aeromonas_bestiarum_S23_bc23__testmultiplegenomes.RAST.CDS.159.
- 3'-Phosphoadenylyl sulfate + Reduced thioredoxin → H+ + Adenosine 3',5'-bisphosphate + Sulfite + Oxidized thioredoxin in the cytosol. adenosine 3 5 bisphosphate sulfite oxidized thioredoxin oxidoreductase 3 phosphoadenosine 5 phosphosulfate forming (EC 1.8.4.8), encoded by Aeromonas_bestiarum_S23_bc23__testmultiplegenomes.RAST.CDS.158 or (Aeromonas_bestiarum_S23_bc23__testmultiplegenomes.RAST.CDS.1910 or Aeromonas_bestiarum_S23_bc23__testmultiplegenomes.RAST.CDS.3740).

Subsystem: Sulfur metabolism